# Pentose and glucuronate interconversions - Bosea sp. PAMC 26642
KEGG pathway bop00040
Organism: Bosea sp. PAMC 26642 (Prokaryotes > Bacteria > Alphaproteobacteria > Allobosea)
Genes are placed on KEGG's reference pathway by orthology. The organism may not use every step.
Class: Metabolism > Carbohydrate metabolism

[Glucuronate degradation, glucuronate => pyruvate + glyceraldehyde-3P (module M00061, complete in this genome)]
1. D-Glucuronate <=> D-Fructuronate (R01482, EC 5.3.1.12). Catalysed by glucuronate isomerase: AXW83_14295.
2. D-Fructuronate <=> D-Mannonate. D-Mannonate + NAD+ <=> D-Fructuronate + NADH + H+ (R02454, EC 1.1.1.57). Catalysed by fructuronate reductase: AXW83_14330.
3. D-Mannonate <=> 2-Dehydro-3-deoxy-D-gluconate. D-Mannonate <=> 2-Dehydro-3-deoxy-D-gluconate + H2O (R05606, EC 4.2.1.8). Catalysed by mannonate dehydratase: AXW83_19675.
4. 2-Dehydro-3-deoxy-D-gluconate <=> 2-Dehydro-3-deoxy-6-phospho-D-gluconate. ATP + 2-Dehydro-3-deoxy-D-gluconate <=> ADP + 2-Dehydro-3-deoxy-6-phospho-D-gluconate (R01541, EC 2.7.1.45). Catalysed by 2-dehydro-3-deoxygluconokinase: AXW83_11855.
5. 2-Dehydro-3-deoxy-6-phospho-D-gluconate <=> Pyruvate + D-Glyceraldehyde 3-phosphate. 2-Dehydro-3-deoxy-6-phospho-D-gluconate <=> D-Glyceraldehyde 3-phosphate + Pyruvate (R05605, EC 4.1.2.14). Catalysed by 2-dehydro-3-deoxyphosphogluconate aldolase / (4S)-4-hydroxy-2-oxoglutarate aldolase: AXW83_26120.

[Further reactions]
* UDP-glucose <=> UDP-glucuronate. UDP-glucose + H2O + 2 NAD+ <=> UDP-glucuronate + 2 NADH + 2 H+ (R00286, EC 1.1.1.22). Catalysed by UDPglucose 6-dehydrogenase: AXW83_01345.
* D-Xylulose <=> D-Xylulose 5-phosphate. ATP + D-Xylulose <=> ADP + D-Xylulose 5-phosphate (R01639, EC 2.7.1.17). Catalysed by xylulokinase: AXW83_06730.
* D-Glucose 1-phosphate => UDP-glucose. UTP + D-Glucose 1-phosphate <=> Diphosphate + UDP-glucose (R00289, EC 2.7.7.9). Catalysed by UTP--glucose-1-phosphate uridylyltransferase: AXW83_16475.
* D-Galacturonate <=> D-Tagaturonate (R01983, EC 5.3.1.12). Catalysed by glucuronate isomerase: AXW83_14295.
* D-Xylonate <=> 2-Dehydro-3-deoxy-D-xylonate. D-Xylonate <=> 2-Dehydro-3-deoxy-D-xylonate + H2O (R02429, EC 4.2.1.82). Catalysed by xylonate dehydratase: AXW83_17860.
* 2,5-Dioxopentanoate => 2-Oxoglutarate. 2,5-Dioxopentanoate + NAD+ + H2O <=> 2-Oxoglutarate + NADH + H+ (R11768, EC 1.2.1.-). Catalysed by alpha-ketoglutaric semialdehyde dehydrogenase: AXW83_26055.
* 5-Dehydro-4-deoxy-D-glucuronate <=> (4S)-4,6-Dihydroxy-2,5-dioxohexanoate (R04383, EC 5.3.1.17). Catalysed by 4-deoxy-L-threo-5-hexosulose-uronate ketol-isomerase: AXW83_14300.
* 4-Deoxy-L-threo-hex-4-enopyranuronate <=> 5-Dehydro-4-deoxy-D-glucuronate (R13196, EC 4.2.99.25). Catalysed by unsaturated pyranuronate lyase: AXW83_14310.
* 2-Dehydro-3-deoxy-D-gluconate <=> (4S)-4,6-Dihydroxy-2,5-dioxohexanoate. 2-Dehydro-3-deoxy-D-gluconate + NAD+ <=> (4S)-4,6-Dihydroxy-2,5-dioxohexanoate + NADH + H+ (R01542, EC 1.1.1.127). Catalysed by 2-dehydro-3-deoxy-D-gluconate 5-dehydrogenase: AXW83_14305.
* D-Ribulose 5-phosphate <=> D-Xylulose 5-phosphate (R01529, EC 5.1.3.1). Catalysed by ribulose-phosphate 3-epimerase: AXW83_09480.
* D-Ribulose 1-phosphate <=> Glycerone phosphate + Glycolaldehyde (R12696, EC 4.1.2.17). Catalysed by L-fuculose-phosphate aldolase: AXW83_11635.

[Modules complete in this genome]
* Glucuronate degradation, glucuronate => pyruvate + glyceraldehyde-3P (M00061)
